MapMan bin: Carbohydrate metabolism > oxidative pentose phosphate pathway > non-oxidative phase > transketolase
Species: Dioscorea dumetorum
Database: MapMan bin assignment (PLAZA 5.0)
Identifier: 3.9.2.3
Parent bin: Carbohydrate metabolism > oxidative pentose phosphate pathway > non-oxidative phase

Genes assigned to this bin (3):
- DDU637G0057
- DDU819G0016
- DDU002G0635
